(S)-3-hydroxy-3-methylglutaryl-CoA degradation in Anser cygnoides

Class: Metabolic intermediate metabolism. Proteins placed by automatic annotation (unreviewed entries).

Sub-pathway: acetoacetate from (S)-3-hydroxy-3-methylglutaryl-CoA
Step 1 of 1: hydroxymethylglutaryl-CoA lyase (EC 4.1.3.4). Genes: HMGCL (A0A8B9DZ33), BMP5 (A0A8B9E2J1)
  (3S)-3-hydroxy-3-methylglutaryl-CoA = acetoacetate + acetyl-CoA [RHEA:24404]
